Organism: Aliiroseovarius pelagivivens. Proteins placed by automatic annotation (unreviewed entries).

Sub-pathway: malonyl-CoA from acetyl-CoA
Step 1 of 1: biotin carboxylase (EC 6.3.4.14). Genes: accC (ALP8811_01908, A0A2R8ALK3)
  N(6)-biotinyl-L-lysyl-[protein] + hydrogencarbonate + ATP = N(6)-carboxybiotinyl-L-lysyl-[protein] + ADP + phosphate + H(+) [RHEA:13501]
Step 1 of 1: acetyl-CoA carboxytransferase (EC 2.1.3.15). Genes: accD (ALP8811_00047, A0A2R8AG80), accA (ALP8811_00017, A0A2R8AGQ7)
  N(6)-carboxybiotinyl-L-lysyl-[protein] + acetyl-CoA = N(6)-biotinyl-L-lysyl-[protein] + malonyl-CoA [RHEA:54728]

Pathway: malonyl-CoA biosynthesis (lipid metabolism) in Aliiroseovarius pelagivivens.
